# Two-component system - Haloplanus rallus
KEGG pathway hra02020
Organism: Haloplanus rallus (Prokaryotes > Archaea > Methanobacteriota > Haloplanus)
Projected from a reference pathway through KEGG orthologs, so not all of it need apply to this organism.
Class: Environmental Information Processing > Signal transduction

[Interactions and regulation (reference wiring, genes placed by orthology)]
The complex of EI982_06700 [cheA] + EI982_01390 [mcp] group (EI982_01390 [mcp], EI982_02280 [mcp], EI982_02800 [mcp], EI982_03575 [mcp], EI982_10270 [mcp], EI982_11415 [mcp], EI982_11795 [mcp], EI982_12140 [mcp], EI982_14075 [mcp], EI982_15920 [mcp], EI982_15950 [mcp]) + EI982_06585 [cheW]/EI982_06710 [cheW] activates EI982_06635 [cheY] and cheB by phosphorylation.
cheB inhibits EI982_01390 [mcp] group by demethylation.
EI982_06695 [cheR] activates EI982_01390 [mcp] group by methylation.

[Genes]
EI982_01950: PstS family phosphate ABC transporter substrate-binding protein [K02040]
EI982_09685: phosphate ABC transporter substrate-binding protein [K02040]
EI982_06265: response regulator [K07662]
EI982_16175: cytochrome oxidase assembly protein [K02259; EC 1.17.99.9]
EI982_03930: CoA ester lyase [K01644; EC 4.1.3.34]
EI982_17460: CoA ester lyase [K01644; EC 4.1.3.34]
EI982_01665: triphosphoribosyl-dephospho-CoA synthase [K05966; EC 2.4.2.52]
EI982_13330: MFS transporter [K08177]
EI982_12650: glutamine synthetase [K01915; EC 6.3.1.2]
glnA (EI982_13305): type I glutamate--ammonia ligase [K01915; EC 6.3.1.2]
EI982_01625: short-chain fatty acid transporter [K02106]
EI982_06395: thiolase domain-containing protein [K00626; EC 2.3.1.9]
EI982_07250: thiolase domain-containing protein [K00626; EC 2.3.1.9]
EI982_12415: 3-ketoacyl-CoA thiolase [K00626; EC 2.3.1.9]
EI982_03750: hydrogenase expression protein HypE [K06282; EC 1.12.99.6]
EI982_03760: cytochrome C [K06281; EC 1.12.99.6]
EI982_06695: protein-glutamate O-methyltransferase CheR [K00575; EC 2.1.1.80]
EI982_01390: methyl-accepting chemotaxis protein [K03406]
EI982_02280: sensor histidine kinase [K03406]
EI982_02800: HAMP domain-containing protein [K03406]
EI982_03575: hypothetical protein [K03406]
EI982_10270: HAMP domain-containing protein [K03406]
EI982_11415: methyl-accepting chemotaxis protein [K03406]
EI982_11795: PAS domain-containing protein [K03406]
EI982_12140: PAS domain-containing protein [K03406]
EI982_14075: methyl-accepting chemotaxis protein [K03406]
EI982_15920: PAS domain S-box protein [K03406]
EI982_15950: methyl-accepting chemotaxis protein [K03406]
EI982_06585: purine-binding chemotaxis protein CheW [K03408]
EI982_06710: chemotaxis protein CheW [K03408]
EI982_06700: chemotaxis protein CheA [K03407; EC 2.7.13.3]
EI982_06635: response regulator [K03413]
cheB (EI982_06705): chemotaxis-specific protein-glutamate methyltransferase CheB [K03412; EC 3.1.1.61, 3.5.1.44]
EI982_07110: TRAP transporter substrate-binding protein [K11688]
EI982_07105: TRAP transporter large permease subunit [K21393]
EI982_00475: hypothetical protein [K00404; EC 7.1.1.9]
EI982_01085: hypothetical protein [K00404; EC 7.1.1.9]
EI982_03415: cytochrome ubiquinol oxidase subunit I [K00425; EC 7.1.1.7]
EI982_03410: cytochrome d ubiquinol oxidase subunit II [K00426; EC 7.1.1.7]
EI982_08400: UDP-N-acetylglucosamine 2-epimerase (non-hydrolyzing) [K01791; EC 5.1.3.14]
EI982_08410: nucleotide sugar dehydrogenase [K02472; EC 1.1.1.336]
